Organism: Acinetobacter brisouii CIP 110357. Proteins placed by automatic annotation (unreviewed entries).

Sub-pathway: succinate from succinyl-CoA (ligase route)
Step 1 of 1: succinate--CoA ligase (ADP-forming) (EC 6.2.1.5); succinate--CoA ligase (GDP-forming) (EC 6.2.1.4). Genes: sucC (P255_00662, V2UV31), sucD (P255_00663, V2UV66)
  succinate + ATP + CoA = succinyl-CoA + ADP + phosphate [RHEA:17661]
  GTP + succinate + CoA = succinyl-CoA + GDP + phosphate [RHEA:22120]

Sub-pathway: fumarate from succinate (eukaryal route)
Step 1 of 1: succinate dehydrogenase (EC 1.3.5.1). Genes: P255_00657 (V2UV28)
  a quinone + succinate = fumarate + a quinol [RHEA:40523]

Sub-pathway: (S)-malate from fumarate
Step 1 of 1: fumarate hydratase (EC 4.2.1.2). Genes: fumC (P255_01408, V2VT50)
  (S)-malate = fumarate + H2O [RHEA:12460]

Sub-pathway: oxaloacetate from (S)-malate (quinone route)
Step 1 of 1: malate dehydrogenase (quinone) (EC 1.1.5.4). Genes: mqo (P255_02572, V2VS82)
  (S)-malate + a quinone = a quinol + oxaloacetate [RHEA:46012]

Sub-pathway: isocitrate from oxaloacetate
Step 1 of 2: citrate synthase (unknown stereospecificity) (EC 2.3.3.16); citrate (Si)-synthase (EC 2.3.3.1). Genes: P255_00654 (V2UR88)
  oxaloacetate + acetyl-CoA + H2O = citrate + CoA + H(+) [RHEA:16845]
Step 1 of 2: citrate synthase (unknown stereospecificity) (EC 2.3.3.16); citrate (Si)-synthase (EC 2.3.3.1); 2-methylcitrate synthase (EC 2.3.3.5). Genes: P255_01211 (V2UPA9)
  oxaloacetate + acetyl-CoA + H2O = citrate + CoA + H(+) [RHEA:16845]
  propanoyl-CoA + oxaloacetate + H2O = (2S,3S)-2-methylcitrate + CoA + H(+) [RHEA:23780]
Step 2 of 2: aconitate hydratase (EC 4.2.1.3). Genes: P255_00516 (V2UUP8)
  citrate = D-threo-isocitrate [RHEA:10336]
Step 2 of 2: aconitate hydratase (EC 4.2.1.3); 2-methylisocitrate dehydratase (EC 4.2.1.99). Genes: P255_01049 (V2VW36)
  citrate = D-threo-isocitrate [RHEA:10336]
  (2S,3R)-3-hydroxybutane-1,2,3-tricarboxylate = 2-methyl-cis-aconitate + H2O [RHEA:17941]

Not placed at a step:
Other members. Genes: P255_00656 (V2VXN0)

Pathway: tricarboxylic acid cycle (carbohydrate metabolism) in Acinetobacter brisouii CIP 110357.
